One subsystem of AGORA2 Clostridiales incertae sedis nov ERR2221277, a genome-scale metabolic model of Clostridiales incertae sedis nov ERR2221277, version 2.01: 22 reactions and 14 genes.

1. Carbamoyl-Phosphate Synthase (Glutamine-Hydrolysing), EC 6.3.5.5
   2 ATP + L-glutamine + Water + Bicarbonate => 2 ADP + Carbamoyl phosphate + L-glutamate + 2 proton + hydrogenphosphate  (cytosol)
   Genes: Clostridiales_incertae_sedis_nov_ERR2221277.RAST.CDS.1141 and Clostridiales_incertae_sedis_nov_ERR2221277.RAST.CDS.1140

2. aspartate carbamoyltransferase, EC 2.1.3.2
   L-aspartate + Carbamoyl phosphate => N-Carbamoyl-L-aspartate + proton + hydrogenphosphate  (cytosol)
   Genes: Clostridiales_incertae_sedis_nov_ERR2221277.RAST.CDS.542 or Clostridiales_incertae_sedis_nov_ERR2221277.RAST.CDS.543

3. Dihydroorotase, EC 3.5.2.3
   (S)-dihydroorotate + Water <=> N-Carbamoyl-L-aspartate + proton  (cytosol)
   Genes: Clostridiales_incertae_sedis_nov_ERR2221277.RAST.CDS.548

4. CTP Synthase (Glutamine), EC 6.3.4.2
   ATP + L-glutamine + Water + UTP => ADP + CTP + L-glutamate + 2 proton + hydrogenphosphate  (cytosol)
   Genes: Clostridiales_incertae_sedis_nov_ERR2221277.RAST.CDS.1083

5. dihydoorotic acid dehydrogenase NAD
   (S)-dihydroorotate + Nicotinamide adenine dinucleotide <=> proton + Nicotinamide adenine dinucleotide - reduced + Orotate  (cytosol)
   Genes: Clostridiales_incertae_sedis_nov_ERR2221277.RAST.CDS.546 or Clostridiales_incertae_sedis_nov_ERR2221277.RAST.CDS.547

6. Orotidine-5-phosphate pyrophosphate phosphoribosyltransferase, EC 2.4.2.10
   Orotate + 5-Phospho-alpha-D-ribose 1-diphosphate => Orotidine 5-phosphate + Diphosphate  (cytosol)
   Genes: Clostridiales_incertae_sedis_nov_ERR2221277.RAST.CDS.544

7. Orotidine-5-Phosphate Decarboxylase, EC 4.1.1.23
   proton + Orotidine 5-phosphate => Carbon dioxide + UMP  (cytosol)
   Genes: Clostridiales_incertae_sedis_nov_ERR2221277.RAST.CDS.545

8. Uridine Kinase (ATP:Uridine), EC 2.7.1.213, 2.7.1.48
   ATP + Uridine => ADP + proton + UMP  (cytosol)
   Genes: Clostridiales_incertae_sedis_nov_ERR2221277.RAST.CDS.752

9. cytidine kinase (dCTP:Cytidine), EC 2.7.1.48
   Cytidine + dCTP => CMP + dCDP + proton  (cytosol)
   Genes: Clostridiales_incertae_sedis_nov_ERR2221277.RAST.CDS.752 or Clostridiales_incertae_sedis_nov_ERR2221277.RAST.CDS.176

10. cytidine kinase (dUTP:Cytidine), EC 2.7.1.48
   Cytidine + dUTP => CMP + dUDP + proton  (cytosol)
   Genes: Clostridiales_incertae_sedis_nov_ERR2221277.RAST.CDS.752 or Clostridiales_incertae_sedis_nov_ERR2221277.RAST.CDS.176

11. cytidine kinase (dATP:Cytidine), EC 2.7.1.48
   Cytidine + dATP => CMP + dADP + proton  (cytosol)
   Genes: Clostridiales_incertae_sedis_nov_ERR2221277.RAST.CDS.752 or Clostridiales_incertae_sedis_nov_ERR2221277.RAST.CDS.176

12. cytidine kinase (dGTP:Cytidine), EC 2.7.1.48
   Cytidine + dGTP => CMP + dGDP + proton  (cytosol)
   Genes: Clostridiales_incertae_sedis_nov_ERR2221277.RAST.CDS.752 or Clostridiales_incertae_sedis_nov_ERR2221277.RAST.CDS.176

13. cytidine kinase (dTTP:Cytidine), EC 2.7.1.48
   Cytidine + dTTP => CMP + dTDP + proton  (cytosol)
   Genes: Clostridiales_incertae_sedis_nov_ERR2221277.RAST.CDS.752 or Clostridiales_incertae_sedis_nov_ERR2221277.RAST.CDS.176

14. uridine kinase (GTP:Uridine), EC 2.7.1.48
   GTP + Uridine => GDP + proton + UMP  (cytosol)
   Genes: Clostridiales_incertae_sedis_nov_ERR2221277.RAST.CDS.752

15. uridine kinase (ITP:Uridine), EC 2.7.1.48
   ITP(3-) + Uridine => proton + IDP(3-) + UMP  (cytosol)
   Genes: Clostridiales_incertae_sedis_nov_ERR2221277.RAST.CDS.752

16. uridine kinase (UTP:Uridine), EC 2.7.1.48
   Uridine + UTP => proton + UDP + UMP  (cytosol)
   Genes: Clostridiales_incertae_sedis_nov_ERR2221277.RAST.CDS.752 or Clostridiales_incertae_sedis_nov_ERR2221277.RAST.CDS.176

17. uridine kinase (dCTP:Uridine), EC 2.7.1.48
   dCTP + Uridine => dCDP + proton + UMP  (cytosol)
   Genes: Clostridiales_incertae_sedis_nov_ERR2221277.RAST.CDS.752 or Clostridiales_incertae_sedis_nov_ERR2221277.RAST.CDS.176

18. uridine kinase (dUTP:Uridine), EC 2.7.1.48
   dUTP + Uridine => dUDP + proton + UMP  (cytosol)
   Genes: Clostridiales_incertae_sedis_nov_ERR2221277.RAST.CDS.752 or Clostridiales_incertae_sedis_nov_ERR2221277.RAST.CDS.176

19. uridine kinase (dATP:Uridine), EC 2.7.1.48
   dATP + Uridine => dADP + proton + UMP  (cytosol)
   Genes: Clostridiales_incertae_sedis_nov_ERR2221277.RAST.CDS.752 or Clostridiales_incertae_sedis_nov_ERR2221277.RAST.CDS.176

20. uridine kinase (dGTP:Uridine), EC 2.7.1.48
   dGTP + Uridine => dGDP + proton + UMP  (cytosol)
   Genes: Clostridiales_incertae_sedis_nov_ERR2221277.RAST.CDS.752 or Clostridiales_incertae_sedis_nov_ERR2221277.RAST.CDS.176

21. uridine kinase (dTTP:Uridine), EC 2.7.1.48
   dTTP + Uridine => dTDP + proton + UMP  (cytosol)
   Genes: Clostridiales_incertae_sedis_nov_ERR2221277.RAST.CDS.752 or Clostridiales_incertae_sedis_nov_ERR2221277.RAST.CDS.176

22. yUMP synthetase, EC 4.2.1.70
   alpha-D-Ribose 5-phosphate + uracil <=> Water + Pseudouridine 5-phosphate  (cytosol)
   Genes: Clostridiales_incertae_sedis_nov_ERR2221277.RAST.CDS.199 or Clostridiales_incertae_sedis_nov_ERR2221277.RAST.CDS.514

Subsystem: Pyrimidine synthesis